Lysine degradation in Apis mellifera
Subsystem of Path2Models BMID000000141455, a genome-scale metabolic model of Apis mellifera. It holds 19 reactions and 31 genes.
The model assigns no subsystems; reactions are grouped by the KEGG pathway of their KEGG reaction, so a group may be only a fragment of its pathway. Arrows are two-way because the pipeline did not curate directions.

reaction | equation | compartment | EC | gene rule | PMID
(S)-3-Hydroxybutanoyl-CoA hydro-lyase | H2O + crotonoyl-CoA(4-) <-> (S)-3-hydroxybutanoyl-CoA(4-) | intracellular | 4.2.1.-, 4.2.1.116, 4.2.1.17, 4.2.1.55 | Echs1 or Mtpalpha | -
Acetyl-CoA:acetyl-CoA C-acetyltransferase | CoA + acetoacetyl-CoA(4-) <-> 2 acetyl-CoA(4-) | intracellular | 2.3.1.16, 2.3.1.9 | Acat1 | -
N6-(L-1,3-Dicarboxypropyl)-L-lysine:NADP+ oxidoreductase (L-lysine-forming) | H2O + L-saccharopine + NADP(+) <-> H(+) + 2-oxoglutarate + NADPH + L-lysinium(1+) | intracellular | 1.5.1.7, 1.5.1.8 | LKRSDH | -
L-2-aminoadipate:2-oxoglutarate aminotransferase | 2-oxoglutarate + L-2-aminoadipate <-> 2-oxoadipate(2-) + L-glutamate | intracellular | 2.6.1.39 | LOC724239 | -
2-Oxoadipate:lipoamde 2-oxidoreductase(decarboxylating and acceptor-succinylating) | 2 H(+) + 2-oxoadipate(2-) + Enzyme N6-(lipoyl)lysine <-> CO(2) + [Dihydrolipoyllysine-residue succinyltransferase] S-glutaryldihydrolipoyllysine | intracellular | 1.2.4.2 | Nc73EF | -
Glutaryl-CoA:dihydrolipoamide S-succinyltransferase | dihydrolipoylprotein + glutaryl-CoA(5-) <-> CoA + [Dihydrolipoyllysine-residue succinyltransferase] S-glutaryldihydrolipoyllysine | intracellular | 2.3.1.61 | LOC409155 | -
Protein lysine,2-oxoglutarate:oxygen oxidoreductase (5-hydroxylating) | CO(2) + H2O + succinate(2-) + a [procollagen]-5-hydroxy-L-lysine <-> 2-oxoglutarate + dioxygen + Protein lysine | intracellular | 1.14.11.4 | Plod | -
N6-(L-1,3-Dicarboxypropyl)-L-lysine:NAD+ oxidoreductase (L-lysine-forming) | H2O + L-saccharopine + NAD(+) <-> H(+) + NADH(2-) + 2-oxoglutarate + L-lysinium(1+) | intracellular | 1.5.1.7 | LKRSDH | -
N6-(L-1,3-Dicarboxypropyl)-L-lysine:NAD+ oxidoreductase | H2O + L-saccharopine + NAD(+) <-> H(+) + NADH(2-) + allysine zwitterion + L-glutamate | intracellular | 1.5.1.9 | LKRSDH | -
L-2-Aminoadipate-6-semialdehyde:NAD+ 6-oxidoreductase | H2O + allysine zwitterion + NAD(+) <-> 2 H(+) + NADH(2-) + L-2-aminoadipate | intracellular | 1.2.1.-, 1.2.1.31 | Aldh7A1 | -
L-2-Aminoadipate-6-semialdehyde:NADP+ 6-oxidoreductase | H2O + allysine zwitterion + NADP(+) <-> 2 H(+) + L-2-aminoadipate + NADPH | intracellular | 1.2.1.31 | Aldh7A1 | -
4-Trimethylammoniobutanal:NAD+ 1-oxidoreductase | H2O + NAD(+) + 4-trimethylammoniobutanal <-> 2 H(+) + NADH(2-) + 4-(trimethylammonio)butanoate | intracellular | 1.2.1.3, 1.2.1.47 | LOC408559 or Aldh7A1 or Aldh | -
Butanoyl-CoA:(acceptor) 2,3-oxidoreductase | H(+) + NADH(2-) + crotonoyl-CoA(4-) <-> butanoyl-CoA + NAD(+) | intracellular | 1.3.1.44, 1.3.8.1, 1.3.99.2 | Arc42 or Mcad or LOC409712 or LOC412020 or LOC552757 | -
N6-(L-1,3-Dicarboxypropyl)-L-lysine:NADP+ oxidoreductase | H2O + L-saccharopine + NADP(+) <-> H(+) + allysine zwitterion + NADPH + L-glutamate | intracellular | 1.5.1.10, 1.5.1.9 | LKRSDH | -
R03875 | H(+) + S-adenosyl-L-homocysteine + Protein N6-methyl-L-lysine <-> S-adenosyl-L-methionine + Protein lysine | intracellular | 2.1.1.43, 2.1.1.59, 2.1.1.60 | upSET or 100577330 or Set2 or trx or egg or gpp or LOC411466 or Set1 or Set8 or G9a or Su(var)3-9 or 725514 or ash1 | -
S-adenosyl-L-methionine:cytochrome-c-L-lysine N6-methyltransferase | S-adenosyl-L-homocysteine + protein N6,N6-dimethyl-L-lysine <-> S-adenosyl-L-methionine + Protein N6-methyl-L-lysine | intracellular | 2.1.1.43, 2.1.1.59, 2.1.1.60 | upSET or 100577330 or Set2 or trx or egg or gpp or LOC411466 or Set1 or Set8 or G9a or Su(var)3-9 or 725514 or ash1 | -
S-adenosyl-L-methionine:cytochrome-c-L-lysine N6-methyltransferase | S-adenosyl-L-homocysteine + Protein N6,N6,N6-trimethyl-L-lysine <-> S-adenosyl-L-methionine + protein N6,N6-dimethyl-L-lysine | intracellular | 2.1.1.43, 2.1.1.59, 2.1.1.60 | upSET or 100577330 or Set2 or trx or egg or gpp or LOC411466 or Set1 or Set8 or G9a or Su(var)3-9 or 725514 or ash1 | -
Glutaryl-CoA:(acceptor) 2,3-oxidoreductase (decarboxylating) | CO(2) + crotonoyl-CoA(4-) + a reduced electron-transfer flavoprotein <-> Electron-transferring flavoprotein + glutaryl-CoA(5-) | intracellular | 1.3.8.6, 1.3.99.7 | LOC410254 | -
UDPgalactose:procollagen-5-hydroxy-L-lysine D-galactosyltransferase | H(+) + UDP + procollagen 5-(D-galactosyloxy)-L-lysine <-> UDP-alpha-D-galactose + a [procollagen]-5-hydroxy-L-lysine | intracellular | 2.4.1.50 | LOC413713 | -

Genes: Echs1, Mtpalpha, Acat1, LOC724239, LKRSDH, upSET, 100577330, Set2, trx, egg, gpp, LOC411466, Set1, Set8, G9a, Su(var)3-9, 725514, ash1, LOC413713, Plod, Aldh7A1, Nc73EF, LOC410254, LOC408559, Aldh, LOC409155, Arc42, Mcad, LOC409712, LOC412020, LOC552757